Central Metabolism in Hymenobacter terrenus MIMtkLc17
Subsystem of EMBL GEMs Hymenobacter terrenus MIMtkLc17, a genome-scale metabolic model of Hymenobacter terrenus MIMtkLc17. It holds 4 reactions and 9 genes.
The model file names no subsystems; reactions are grouped by the subsystem or pathway that their identifiers have in BiGG, VMH, KEGG or MetaCyc, so a group may be only a fragment of its pathway.

1. Gamma-hydroxybutyrate dehydrogenase (NADPH), EC 1.1.1.-, 1.1.1.
   H+ + Nicotinamide adenine dinucleotide phosphate - reduced + Succinic semialdehyde <=> Gamma-hydroxybutyrate + Nicotinamide adenine dinucleotide phosphate  (cytosol)
   Genes: WP_046247046.1

2. Inositol 2-dehydrogenase, EC 1.1.1.18
   Myo-Inositol + Nicotinamide adenine dinucleotide => H+ + Nicotinamide adenine dinucleotide - reduced + 2-Inosose  (cytosol)
   Genes: WP_046242823.1 or WP_046246154.1 or WP_046247170.1

3. 3-oxoacid CoA-transferase (Succinyl-CoA: acetoacetate), EC 2.8.3.5
   Acetoacetate + Succinyl-CoA => Acetoacetyl-CoA + Succinate  (cytosol)
   Genes: WP_046245164.1 or WP_046245166.1 or (WP_046245164.1 and WP_046245166.1)

4. Fumarate reductase / succinate dehydrogenase (irreversible) (periplasmic, membrane potential dissipating)
   Menaquinone 8 [cytosol] + Succinate [cytosol] + 2 H+ [periplasm] => Fumarate [cytosol] + 2 H+ [cytosol] + Menaquinol 8 [cytosol]
   Genes: WP_046246754.1 and WP_046246788.1 and WP_072053085.1